# Ascorbate and aldarate metabolism - Thermoanaerobacter italicus
KEGG pathway tit00053
Organism: Thermoanaerobacter italicus (Prokaryotes > Bacteria > Clostridia > Thermoanaerobacter)
Derived from the reference map by orthology, which does not show that the pathway is active here.
Class: Metabolism > Carbohydrate metabolism

Reactions:
- Ascorbate => L-Ascorbate 6-phosphate. Protein N(pi)-phospho-L-histidine + Ascorbate <=> Protein histidine + L-Ascorbate 6-phosphate (R07671, EC 2.7.1.194). Catalysed by ascorbate PTS system EIIB component: Thit_0262; ascorbate PTS system EIIC component: Thit_0263.
- L-Ribulose 5-phosphate <=> D-Xylulose 5-phosphate (R05850, EC 5.1.3.4). Catalysed by L-ribulose-5-phosphate 4-epimerase: Thit_1702.
